Organism: Beta vulgaris subsp. vulgaris
Source: MapMan bin assignment (MapMan store resource 534)

Genes assigned to this bin (1):
- bv9_217930_tufz

MapMan bin: Protein translocation > chloroplast > inner envelope TIC translocation system > redox regulon complex > component Tic62
Identifier: 23.1.3.5.3
Parent bin: Protein translocation > chloroplast > inner envelope TIC translocation system > redox regulon complex
